# Carbohydrate metabolism > fermentation > acetic acid biosynthesis > aldehyde dehydrogenase (ALDH2B)

Organism: Eucalyptus grandis
Source: MapMan bin assignment (PLAZA 5.0)

Genes assigned to this bin (5):
LOC104426277, LOC104433549, LOC104419280, LOC104419281, LOC104418507

Identifier: 3.11.1.3
Parent bin: Carbohydrate metabolism > fermentation > acetic acid biosynthesis
